A KEGG organism pathway
Organism: Pseudomonas agarici (Prokaryotes > Bacteria > other Gammaproteobacteria > Pseudomonas)
Genes are placed on KEGG's reference pathway by orthology. The organism may not use every step.
Only part of this genome's gene assignments is listed here.

## Genes
  AWM79_11850: hydroxymethylglutaryl-CoA lyase [K01640; EC 4.1.3.4]

Name of this pathway: Peroxisome - Pseudomonas agarici
KEGG pathway pagb04146
Class: Cellular Processes > Transport and catabolism
